# Cell wall organisation > lignin > monolignol biosynthesis > hydroxycinnamoyl-CoA:quinate/shikimate O-hydroxycinnamoyltransferase (HCT)

Organism: Vanilla planifolia
Source: MapMan bin assignment (PLAZA 5.0)

Genes assigned to this bin (2):
- HPP92_017175
- HPP92_010741

Identifier: 21.6.1.1
Parent bin: Cell wall organisation > lignin > monolignol biosynthesis
